DNA replication in Kockovaella imperatae

Class: Genetic information processing. Proteins placed by automatic annotation (unreviewed entries).

Member: ribonucleoside-diphosphate reductase (EC 1.17.4.1). Genes: BD324DRAFT_649865 (A0A1Y1UKB0)
  a 2'-deoxyribonucleoside 5'-diphosphate + [thioredoxin]-disulfide + H2O = a ribonucleoside 5'-diphosphate + [thioredoxin]-dithiol [RHEA:23252]
